Pentose and glucuronate interconversion in Sphingomonas prati

Class: Carbohydrate metabolism. Proteins placed by automatic annotation (unreviewed entries).

Member: glucuronate isomerase (EC 5.3.1.12). Genes: FHS99_000816 (A0A7W9BQL8)
  D-glucuronate = D-fructuronate [RHEA:13049]
Member: mannonate dehydratase (EC 4.2.1.8). Genes: FHS99_003273 (A0A7W9BVF3), uxuA (FHS99_002176, A0A7W9F3M9)
  D-mannonate = 2-dehydro-3-deoxy-D-gluconate + H2O [RHEA:20097]
